Gut microbiome atlas model msp_1745: Lysine degradation
Organism: Candidatus Melainabacteria bacterium js4906-23-3 S14 33 15 (metagenomic species pangenome msp_1745)
3 reactions.
The model file names no subsystems; reactions are grouped by the subsystem or pathway that their identifiers have in BiGG, VMH, KEGG or MetaCyc, so a group may be only a fragment of its pathway.

- L-Lysine + H+ => CO2 + Cadaverine in the cytosol. L-Lysine carboxy-lyase (EC 4.1.1.18), no gene assigned.
- Butyryl-CoA + Acetoacetate <=> Butyrate + Acetoacetyl-CoA in the cytosol. Butanoyl-CoA:acetoacetate CoA-transferase (EC 2.8.3.9), no gene assigned.
- Glycine + 4-Trimethylammoniobutanal <=> 3-Hydroxy-N6,N6,N6-trimethyl-L-lysine in the cytosol. 5,10-Methylenetetrahydrofolate:glycine hydroxymethyltransferase (EC 2.1.2.1, 4.1.2.-), no gene assigned.